Organism: Paramuribaculum intestinale DSM 100764, genome GCF_030759015.1 (Bacteroidota); 10 of 16 orthologous groups of one pathway present.

- RsmA, 16S rRNA A1518 and A1519 N6-dimethyltransferase RsmA/KsgA/DIM1 (COG0030; EC 2.1.1.182): NF347_RS01115 (WP_107035164.1, 265 aa)
  adenosine(1518)/adenosine(1519) in 16S rRNA + 4 S-adenosyl-L-methionine = N(6)-dimethyladenosine(1518)/N(6)-dimethyladenosine(1519) in 16S rRNA + 4 S-adenosyl-L-homocysteine + 4 H(+)
- RsmB, 16S rRNA C967 or C1407 C5-methylase, RsmB/RsmF family (COG0144; EC 2.1.1.176): NF347_RS12580 (WP_107036240.1, 446 aa)
  cytidine(967) in 16S rRNA + S-adenosyl-L-methionine = 5-methylcytidine(967) in 16S rRNA + S-adenosyl-L-homocysteine + H(+)
- RsmD, 16S rRNA G966 N2-methylase RsmD (COG0742; EC 2.1.1.171): NF347_RS11895 (WP_107035337.1, 177 aa)
  guanosine(966) in 16S rRNA + S-adenosyl-L-methionine = N(2)-methylguanosine(966) in 16S rRNA + S-adenosyl-L-homocysteine + H(+)
- RsmE, 16S rRNA U1498 N3-methylase RsmE (COG1385; EC 2.1.1.193): NF347_RS11225 (WP_107034967.1, 244 aa)
  uridine(1498) in 16S rRNA + S-adenosyl-L-methionine = N(3)-methyluridine(1498) in 16S rRNA + S-adenosyl-L-homocysteine + H(+)
- RsmG, 16S rRNA G527 N7-methylase RsmG (COG0357; EC 2.1.1.170): NF347_RS06025 (WP_107034845.1, 206 aa)
  guanosine(527) in 16S rRNA + S-adenosyl-L-methionine = N(7)-methylguanosine(527) in 16S rRNA + S-adenosyl-L-homocysteine
- RmsH, 16S rRNA C1402 N4-methylase RsmH (COG0275; EC 2.1.1.199): NF347_RS00430 (WP_107036614.1, 302 aa)
  cytidine(1402) in 16S rRNA + S-adenosyl-L-methionine = N(4)-methylcytidine(1402) in 16S rRNA + S-adenosyl-L-homocysteine + H(+)
- RsmI, 16S rRNA C1402 (ribose-2'-O) methylase RsmI (COG0313; EC 2.1.1.198): NF347_RS03775 (WP_237613002.1, 216 aa), NF347_RS06070 (WP_107034854.1, 243 aa)
  cytidine(1402) in 16S rRNA + S-adenosyl-L-methionine = 2'-O-methylcytidine(1402) in 16S rRNA + S-adenosyl-L-homocysteine + H(+)
- RimM, 16S rRNA maturation factor RimM (COG0806): NF347_RS06100 (WP_107034860.1, 176 aa)
- RsuA, 16S rRNA U516 or 23S rRNA U2605 pseudouridylate synthase RsuA (COG1187; EC 5.4.99.19): NF347_RS00315 (WP_107036748.1, 486 aa)
  uridine(516) in 16S rRNA = pseudouridine(516) in 16S rRNA
- YbeY, 16S rRNA maturation RNase YbeY (COG0319): NF347_RS12075 (WP_107035370.1, 140 aa)
Not found in this genome: RsmC (COG2813), IMP4 (COG2136), Nop10 (COG2260), Tsr3 (COG2042), GAR1 (COG3277), RlmE (COG0293)

Pathway or system: 16S rRNA modification.
